# Escherichia albertii EC06-170

Carbohydrate-active enzymes of this genome, by CAZy family (locus or protein name [GenBank protein]).
Taxonomy ID: 208962
Lineage: cellular organisms; Bacteria; Pseudomonadati; Pseudomonadota; Gammaproteobacteria; Enterobacterales; Enterobacteriaceae; Escherichia
Glycoside Hydrolases (GH) in 42 proteins; GlycosylTransferases (GT) in 41 proteins; Carbohydrate Esterases (CE) in 4 proteins; Carbohydrate-Binding Modules (CBM) in 7 proteins

GH1 (2): EAE6F_2733 (BglA) [BAT44882.1]; EAE6F_1439 [BAT43588.1]
GH2 (2): EAE6F_2944 (EbgA) [BAT45093.1]; EAE6F_0356 (LacZ) [BAT42505.1]
GH3 (2): EAE6F_1067 (NagZ) [BAT43216.1]; EAE6F_2075 (BglX) [BAT44224.1]
GH4 (3): EAE6F_1600 (ChbF) [BAT43749.1]; EAE6F_0701 (ChbF) [BAT42850.1]; EAE6F_3532 [BAT45681.1]
GH8 (1): EAE6F_3371 (BcsZ) [BAT45520.1]
GH13 (2): EAE6F_4147 (TreC) [BAT46295.1]; EAE6F_1789 (AmyA) [BAT43938.1]
GH23 (4): EAE6F_1125 (EmtA) [BAT43274.1]; EAE6F_2438 [BAT44587.1]; EAE6F_2796 (MltC) [BAT44945.1]; EAE6F_4264 (SlT) [BAT46412.1]
GH23+CBM50+CBM50 (1): EAE6F_0203 (MltD) [BAT42352.1]
GH24 (5): EAE6F_1861 [BAT44010.1]; EAE6F_1227 [BAT43376.1]; EAE6F_1995 [BAT44144.1]; EAE6F_3895 [BAT46044.1]; EAE6F_0819 [BAT42968.1]
GH25 (1): EAE6F_2032 [BAT44181.1]
GH31 (1): EAE6F_3705 (YihQ) [BAT45854.1]
GH32 (1): EAE6F_2602 [BAT44751.1]
GH37 (2): EAE6F_1135 (TreA) [BAT43284.1]; EAE6F_3360 (TreF) [BAT45509.1]
GH63 (1): EAE6F_2948 (YgjK) [BAT45097.1]
GH73 (1): EAE6F_1042 (FlgJ) [BAT43191.1]
GH77 (1): EAE6F_3241 (MalQ) [BAT45390.1]
GH102 (1): EAE6F_2638 (MltA) [BAT44787.1]
GH103 (1): EAE6F_2543 (MltB) [BAT44692.1]
GH127 (1): EAE6F_3428 [BAT45577.1]
GH186 (2): EAE6F_1013 (MdoG) [BAT43162.1]; EAE6F_1362 (MdoD) [BAT43511.1]
GHnc (4): EAE6F_4010 [BAT46158.1]; EAE6F_3411 (BaX) [BAT45560.1]; EAE6F_2673 [BAT44822.1]; EAE6F_1058 (YceG) [BAT43207.1]
GT2 (4): EAE6F_1014 (MdoH) [BAT43163.1]; EAE6F_3373 (BcsA) [BAT45522.1]; EAE6F_2190 (ArnC) [BAT44339.1]; EAE6F_3460 (YibD) [BAT45609.1]
GT2+GT25 (1): EAE6F_0262 [BAT42411.1]
GT4 (8): EAE6F_3467 (RfaG) [BAT45616.1]; EAE6F_1946 [BAT44095.1]; EAE6F_1949 [BAT44098.1]; EAE6F_3475 (RfaG) [BAT45624.1]; EAE6F_3472 (RfaB) [BAT45621.1]; EAE6F_1954 [BAT44103.1]; EAE6F_3844 [BAT45993.1]; EAE6F_1947 [BAT44096.1]
GT5 (1): EAE6F_3260 (GlgA) [BAT45409.1]
GT8 (2): EAE6F_3470 (RfaJ) [BAT45619.1]; EAE6F_3471 (RfaI) [BAT45620.1]
GT9 (4): EAE6F_3473 [BAT45622.1]; EAE6F_3465 (RfaC) [BAT45614.1]; EAE6F_3476 (RfaQ) [BAT45625.1]; EAE6F_3464 (RfaF) [BAT45613.1]
GT19 (1): EAE6F_0182 (LpxB) [BAT42331.1]
GT20 (1): EAE6F_1762 (OtsA) [BAT43911.1]
GT26 (1): EAE6F_3633 (RffM) [BAT45782.1]
GT28 (1): EAE6F_0088 (MurG) [BAT42237.1]
GT30 (1): EAE6F_3477 (WaaA) [BAT45626.1]
GT35 (2): EAE6F_3259 (GlgP) [BAT45408.1]; EAE6F_3242 (MalP) [BAT45391.1]
GT51 (4): EAE6F_3218 (MrcA) [BAT45367.1]; EAE6F_3065 (MtgA) [BAT45214.1]; EAE6F_0146 (MrcB) [BAT42295.1]; EAE6F_2404 (PbpC) [BAT44553.1]
GT56 (1): EAE6F_3631 (RffT) [BAT45780.1]
GT73 (1): EAE6F_3468 (RfaZ) [BAT45617.1]
GT83 (1): EAE6F_2193 (ArnT) [BAT44342.1]
GT119 (2): EAE6F_0087 (FtsW) [BAT42236.1]; EAE6F_0581 (MrdB) [BAT42730.1]
GT120 (1): EAE6F_3632 (WzyE) [BAT45781.1]
GT121 (1): EAE6F_3466 (RfaL) [BAT45615.1]
GT122 (2): EAE6F_1948 [BAT44097.1]; predicted O-antigen polymerase (WzY) [BBM63138.1]
CE8 (1): EAE6F_0721 (YbhC) [BAT42870.1]
CE9 (2): EAE6F_0620 (NagA) [BAT42769.1]; EAE6F_2999 (AgaA) [BAT45148.1]
CE11 (1): EAE6F_0094 (LpxC) [BAT42243.1]
CBM34+GH13 (1): EAE6F_0392 (MalZ) [BAT42541.1]
CBM48+GH13 (2): EAE6F_3262 (GlgX) [BAT45411.1]; EAE6F_3263 (GlgB) [BAT45412.1]
CBM50 (3): EAE6F_2581 (NlpD) [BAT44730.1]; EAE6F_1730 (YebA) [BAT43879.1]; EAE6F_2697 (YgeR) [BAT44846.1]